Organism: Caenorhabditis elegans

Reactions catalysed
Melatonin + Oxygen + Reduced flavoprotein => 6-Hydroxymelatonin + Water + Oxidized flavoprotein
Estrone + Hydrogen Ion + Oxygen + NADH => 2-Hydroxyestrone + NAD + Water

Enzyme or complex: Cytochrome P450 1A1 (CYtochrome P450 family, cyp-33c9, UniProt O16482)